Carotenoid biosynthesis - Kitasatospora cathayae
KEGG pathway kch00906
Organism: Kitasatospora cathayae (Prokaryotes > Bacteria > Actinomycetota > Kitasatospora)
Derived from the reference map by orthology, which does not show that the pathway is active here.
Only part of this genome's gene assignments is listed here.
Class: Metabolism > Metabolism of terpenoids and polyketides

## Reactions
Geranylgeranyl diphosphate => Prephytoene diphosphate. 2 Geranylgeranyl diphosphate <=> Diphosphate + Prephytoene diphosphate (R02065, EC 2.5.1.32). Catalysed by 15-cis-phytoene synthase: hpnD (O1G21_07970).
Prephytoene diphosphate => 15-cis-Phytoene. Prephytoene diphosphate <=> Diphosphate + 15-cis-Phytoene (R04218, EC 2.5.1.32). Catalysed by 15-cis-phytoene synthase: hpnD.
Prephytoene diphosphate => 15-cis-Phytoene. Prephytoene diphosphate <=> all-trans-Phytoene + Diphosphate (R07270, EC 2.5.1.32). Catalysed by 15-cis-phytoene synthase: hpnD.
